MapMan bin: Multi-process regulation > phosphatidylinositol and inositol phosphate system > biosynthesis > inositol phosphate kinase activities > inositol pentakisphosphate kinase (IPK1)
Species: Trochodendron aralioides
Database: MapMan bin assignment (PLAZA 5.0)
Identifier: 27.5.1.5.1
Parent bin: Multi-process regulation > phosphatidylinositol and inositol phosphate system > biosynthesis > inositol phosphate kinase activities

Genes assigned to this bin (3):
- TAR625G0421
- TAR628G0427
- TAR628G1429
